RNA degradation - Pseudoalteromonas piscicida
KEGG pathway ppis03018
Organism: Pseudoalteromonas piscicida (Prokaryotes > Bacteria > other Gammaproteobacteria > Pseudoalteromonas)
The steps and any description are KEGG's general ones. This genome's genes are matched to them by orthology.
Class: Genetic Information Processing > Folding, sorting and degradation

Genes:
* B1L02_11270: RNA pyrophosphohydrolase [K08311; EC 3.6.1.-]
* B1L02_06785: ribonuclease E [K08300; EC 3.1.26.12]
* B1L02_00520: ATP-dependent RNA helicase RhlB [K03732; EC 5.6.2.7]
* B1L02_11285: phosphopyruvate hydratase [K01689; EC 4.2.1.11]
* pnp (B1L02_12395): polyribonucleotide nucleotidyltransferase [K00962; EC 2.7.7.8]
* B1L02_06565: DEAD/DEAH box helicase [K11927; EC 5.6.2.7]
* B1L02_12720: ATP-dependent RNA helicase RhlE [K11927; EC 5.6.2.7]
* B1L02_19955: RNA helicase [K11927; EC 5.6.2.7]
* rnr (B1L02_15055): ribonuclease R [K12573; EC 3.1.13.1]
* B1L02_04430: ATP-dependent RNA helicase [K05592; EC 5.6.2.7]
* recQ (B1L02_15770): DNA helicase RecQ [K03654; EC 5.6.2.4]
* B1L02_20700: recombinase RecQ [K03654; EC 5.6.2.4]
* rho (B1L02_00505): transcription termination factor Rho [K03628]
* B1L02_02890: ATP-dependent 6-phosphofructokinase [K00850; EC 2.7.1.11]
* B1L02_19870: molecular chaperone DnaK [K04043]
* groL (B1L02_15175): chaperonin GroEL [K04077; EC 5.6.1.7]
* B1L02_14060: RNA chaperone Hfq [K03666]
* ppk1 (B1L02_16250): polyphosphate kinase 1 [K00937; EC 2.7.4.1]
* B1L02_02105: poly(A) polymerase [K00970; EC 2.7.7.19]
